RNA polymerase in Methanobrevibacter ruminantium M1

Genome GCF_000024185.1 (Euryarchaeota); 10 of 16 orthologous groups present.

- RpoA, DNA-directed RNA polymerase, alpha subunit/40 kD subunit (COG0202): MRU_RS04580 (WP_012955710.1, 282 aa)
- RpoB, DNA-directed RNA polymerase, beta subunit/140 kD subunit (COG0085): MRU_RS09070 (WP_012956614.1, 603 aa), MRU_RS09075 (WP_012956615.1, 520 aa)
- RpoC, DNA-directed RNA polymerase, beta' subunit/160 kD subunit (COG0086): MRU_RS09060 (WP_012956612.1, 545 aa), MRU_RS09065 (WP_048812501.1, 941 aa)
- RpoF, DNA-directed RNA polymerase, subunit F (COG1460): MRU_RS00810 (WP_012954969.1, 114 aa)
- RpoZ, DNA-directed RNA polymerase, subunit K/omega (COG1758): MRU_RS04605 (WP_012955715.1, 72 aa)
- RPB5, DNA-directed RNA polymerase, subunit H, RpoH/RPB5 (COG2012): MRU_RS09080 (WP_012956616.1, 82 aa)
- RPB7, DNA-directed RNA polymerase, subunit E'/Rpb7 (COG1095): MRU_RS07410 (WP_012956281.1, 189 aa)
- RPB9, DNA-directed RNA polymerase, subunit M/Transcription elongation factor TFIIS (COG1594): MRU_RS00860 (WP_012954979.1, 131 aa), MRU_RS02775 (WP_012955348.1, 105 aa)
- RPB11, DNA-directed RNA polymerase, subunit L/RPAC2 (COG1761): MRU_RS00850 (WP_012954977.1, 92 aa)
- RPC10, DNA-directed RNA polymerase, subunit RPC12/RpoP, contains C4-type Zn-finger (COG1996): MRU_RS06755 (WP_012956149.1, 43 aa)
Not found in this genome: RpoD (COG0568), RpoE (COG1595), RpoE (COG3343), RpoEps (COG5503), RpoN (COG1508), FliA (COG1191)
